Target: A0A8I6A038
Organism: Rattus norvegicus (translated from human by orthology)
Identifier: A0A8I6A038

Regulation collected from pathway and interaction resources:
Mapk1 activates A0A8I6A038 [HPRD, PhosphoSite, REACH, SIGNOR, iPTMnet; PMID 19140803, 28055018, 30678096]
Psip1 activates A0A8I6A038 [SPIKE; PMID 11677226]
Nfe2l3 represses transcription of A0A8I6A038 [ExTRI, NTNU.Curated; PMID 18973804]
Pax5 induces transcription of A0A8I6A038 [ExTRI, GEREDB, Pavlidis2021; PMID 18172866]
Binding partners, no direction known: A0A8I6A038 [BioGRID, HINT, HPRD, Lit-BM-17; PMID 9587003, 16401067, 27353378, 21988832]; Ncf2 [HPRD, Lit-BM-17; PMID 12121978]; Pcna [HINT, Lit-BM-17; PMID 20849852]